A KEGG organism pathway
Organism: Caldicellulosiruptor saccharolyticus (Prokaryotes > Bacteria > other Bacillota > Caldicellulosiruptor)
Derived from the reference map by orthology, which does not show that the pathway is active here.

Reactions
  L-Leucine <=> 4-Methyl-2-oxopentanoate. L-Leucine + 2-Oxoglutarate <=> 4-Methyl-2-oxopentanoate + L-Glutamate (R01090, EC 2.6.1.42). Catalysed by branched-chain amino acid aminotransferase: Csac_0835.
  4-Methyl-2-oxopentanoate + Thiamin diphosphate => 3-Methyl-1-hydroxybutyl-ThPP. 4-Methyl-2-oxopentanoate + Thiamin diphosphate <=> 3-Methyl-1-hydroxybutyl-ThPP + CO2 (R07601, EC 1.2.4.4). Catalysed by 2-oxoisovalerate dehydrogenase E1 component: Csac_0874.
  3-Methyl-1-hydroxybutyl-ThPP + Enzyme N6-(lipoyl)lysine <=> [Dihydrolipoyllysine-residue (2-methylpropanoyl)transferase] S-(3-methylbutanoyl)dihydrolipoyllysine + Thiamin diphosphate (R07602, EC 1.2.4.4). Catalysed by 2-oxoisovalerate dehydrogenase E1 component: Csac_0874.
  Enzyme N6-(dihydrolipoyl)lysine => Enzyme N6-(lipoyl)lysine. Enzyme N6-(dihydrolipoyl)lysine + NAD+ <=> Enzyme N6-(lipoyl)lysine + NADH + H+ (R07618, EC 1.8.1.4). Catalysed by dihydrolipoyl dehydrogenase: Csac_0873.
  3-Methyl-2-oxobutanoic acid + Thiamin diphosphate => 2-Methyl-1-hydroxypropyl-ThPP. 3-Methyl-2-oxobutanoic acid + Thiamin diphosphate <=> 2-Methyl-1-hydroxypropyl-ThPP + CO2 (R07599, EC 1.2.4.4). Catalysed by 2-oxoisovalerate dehydrogenase E1 component: Csac_0874.
  2-Methyl-1-hydroxypropyl-ThPP + Enzyme N6-(lipoyl)lysine <=> [Dihydrolipoyllysine-residue (2-methylpropanoyl)transferase] S-(2-methylpropanoyl)dihydrolipoyllysine + Thiamin diphosphate (R07600, EC 1.2.4.4). Catalysed by 2-oxoisovalerate dehydrogenase E1 component: Csac_0874.
  (S)-3-Methyl-2-oxopentanoic acid + Thiamin diphosphate => 2-Methyl-1-hydroxybutyl-ThPP. (S)-3-Methyl-2-oxopentanoic acid + Thiamin diphosphate <=> 2-Methyl-1-hydroxybutyl-ThPP + CO2 (R07603, EC 1.2.4.4). Catalysed by 2-oxoisovalerate dehydrogenase E1 component: Csac_0874.
  Enzyme N6-(lipoyl)lysine + 2-Methyl-1-hydroxybutyl-ThPP => [Dihydrolipoyllysine-residue (2-methylpropanoyl)transferase] S-(2-methylbutanoyl)dihydrolipoyllysine + Thiamin diphosphate. 2-Methyl-1-hydroxybutyl-ThPP + Enzyme N6-(lipoyl)lysine <=> [Dihydrolipoyllysine-residue (2-methylpropanoyl)transferase] S-(2-methylbutanoyl)dihydrolipoyllysine + Thiamin diphosphate (R07604, EC 1.2.4.4). Catalysed by 2-oxoisovalerate dehydrogenase E1 component: Csac_0874.
  L-Valine <=> 3-Methyl-2-oxobutanoic acid. L-Valine + 2-Oxoglutarate <=> 3-Methyl-2-oxobutanoic acid + L-Glutamate (R01214, EC 2.6.1.42). Catalysed by branched-chain amino acid aminotransferase: Csac_0835.
  L-Isoleucine <=> (S)-3-Methyl-2-oxopentanoic acid. L-Isoleucine + 2-Oxoglutarate <=> (S)-3-Methyl-2-oxopentanoic acid + L-Glutamate (R02199, EC 2.6.1.42). Catalysed by branched-chain amino acid aminotransferase: Csac_0835.

This pathway is Valine, leucine and isoleucine degradation - Caldicellulosiruptor saccharolyticus.
KEGG pathway csc00280
Class: Metabolism > Amino acid metabolism
